Purine metabolism - Neisseria zoodegmatis
KEGG pathway nzo00230
Organism: Neisseria zoodegmatis (Prokaryotes > Bacteria > Betaproteobacteria > Neisseria)
Projected from a reference pathway through KEGG orthologs, so not all of it need apply to this organism.
Class: Metabolism > Nucleotide metabolism

[De novo purine biosynthesis, PRPP + glutamine => IMP (module M00048, complete in this genome)]
1) 5-Phospho-alpha-D-ribose 1-diphosphate + L-Glutamine => 5-Phosphoribosylamine. 5-Phosphoribosylamine + Diphosphate + L-Glutamate <=> L-Glutamine + 5-Phospho-alpha-D-ribose 1-diphosphate + H2O (R01072, EC 2.4.2.14). Catalysed by amidophosphoribosyltransferase: purF (SAMEA4504057_1631).
2) 5-Phosphoribosylamine => 5'-Phosphoribosylglycinamide. ATP + 5-Phosphoribosylamine + Glycine <=> ADP + Orthophosphate + 5'-Phosphoribosylglycinamide (R04144, EC 6.3.4.13). Catalysed by phosphoribosylamine---glycine ligase: purD (SAMEA4504057_0277).
3) 5'-Phosphoribosylglycinamide => 5'-Phosphoribosyl-N-formylglycinamide. 10-Formyltetrahydrofolate + 5'-Phosphoribosylglycinamide <=> Tetrahydrofolate + 5'-Phosphoribosyl-N-formylglycinamide (R04325, EC 2.1.2.2). Catalysed by phosphoribosylglycinamide formyltransferase 1: purN (SAMEA4504057_0955).
4) 5'-Phosphoribosyl-N-formylglycinamide => 2-(Formamido)-N1-(5'-phosphoribosyl)acetamidine. ATP + 5'-Phosphoribosyl-N-formylglycinamide + L-Glutamine + H2O <=> ADP + Orthophosphate + 2-(Formamido)-N1-(5'-phosphoribosyl)acetamidine + L-Glutamate (R04463, EC 6.3.5.3). Catalysed by phosphoribosylformylglycinamidine synthase: purL (SAMEA4504057_1442).
5) 2-(Formamido)-N1-(5'-phosphoribosyl)acetamidine => Aminoimidazole ribotide. ATP + 2-(Formamido)-N1-(5'-phosphoribosyl)acetamidine <=> ADP + Orthophosphate + Aminoimidazole ribotide (R04208, EC 6.3.3.1). Catalysed by phosphoribosylformylglycinamidine cyclo-ligase: purM (SAMEA4504057_1926).
6) Aminoimidazole ribotide => 5-Carboxyamino-1-(5-phospho-D-ribosyl)imidazole. ATP + Aminoimidazole ribotide + HCO3- <=> ADP + Orthophosphate + 5-Carboxyamino-1-(5-phospho-D-ribosyl)imidazole (R07404, EC 6.3.4.18). Catalysed by 5-(carboxyamino)imidazole ribonucleotide synthase: purK (SAMEA4504057_1608).
7) 5-Carboxyamino-1-(5-phospho-D-ribosyl)imidazole <=> 1-(5-Phospho-D-ribosyl)-5-amino-4-imidazolecarboxylate (R07405, EC 5.4.99.18). Catalysed by 5-(carboxyamino)imidazole ribonucleotide mutase: purE (SAMEA4504057_1404).
8) 1-(5-Phospho-D-ribosyl)-5-amino-4-imidazolecarboxylate <=> 1-(5'-Phosphoribosyl)-5-amino-4-(N-succinocarboxamide)-imidazole. ATP + 1-(5-Phospho-D-ribosyl)-5-amino-4-imidazolecarboxylate + L-Aspartate <=> ADP + Orthophosphate + 1-(5'-Phosphoribosyl)-5-amino-4-(N-succinocarboxamide)-imidazole (R04591, EC 6.3.2.6). Catalysed by phosphoribosylaminoimidazole-succinocarboxamide synthase: purC (SAMEA4504057_1066).
9) 1-(5'-Phosphoribosyl)-5-amino-4-(N-succinocarboxamide)-imidazole <=> 1-(5'-Phosphoribosyl)-5-amino-4-imidazolecarboxamide. 1-(5'-Phosphoribosyl)-5-amino-4-(N-succinocarboxamide)-imidazole <=> Fumarate + 1-(5'-Phosphoribosyl)-5-amino-4-imidazolecarboxamide (R04559, EC 4.3.2.2). Catalysed by adenylosuccinate lyase: purB (SAMEA4504057_0124).
10) 1-(5'-Phosphoribosyl)-5-amino-4-imidazolecarboxamide => 1-(5'-Phosphoribosyl)-5-formamido-4-imidazolecarboxamide. 10-Formyltetrahydrofolate + 1-(5'-Phosphoribosyl)-5-amino-4-imidazolecarboxamide <=> Tetrahydrofolate + 1-(5'-Phosphoribosyl)-5-formamido-4-imidazolecarboxamide (R04560, EC 2.1.2.3). Catalysed by phosphoribosylaminoimidazolecarboxamide formyltransferase / IMP cyclohydrolase: purH (SAMEA4504057_0705).
11) 1-(5'-Phosphoribosyl)-5-formamido-4-imidazolecarboxamide <=> IMP. IMP + H2O <=> 1-(5'-Phosphoribosyl)-5-formamido-4-imidazolecarboxamide (R01127, EC 3.5.4.10). Catalysed by phosphoribosylaminoimidazolecarboxamide formyltransferase / IMP cyclohydrolase: purH.

[Guanine ribonucleotide biosynthesis, IMP => GDP,GTP (module M00050, complete in this genome)]
1) IMP => Xanthosine 5'-phosphate. IMP + NAD+ + H2O <=> Xanthosine 5'-phosphate + NADH + H+ (R01130, EC 1.1.1.205). Catalysed by IMP dehydrogenase: guaB (SAMEA4504057_2079).
2) Xanthosine 5'-phosphate => GMP. ATP + Xanthosine 5'-phosphate + Ammonia <=> AMP + Diphosphate + GMP (R01230, EC 6.3.5.2). Catalysed by GMP synthase (glutamine-hydrolysing): guaA (SAMEA4504057_1903). Alternatively: ATP + Xanthosine 5'-phosphate + L-Glutamine + H2O <=> AMP + Diphosphate + GMP + L-Glutamate (R01231, EC 6.3.5.2). Catalysed by GMP synthase (glutamine-hydrolysing): guaA.
3) GMP <=> GDP. ATP + GMP <=> ADP + GDP (R00332, EC 2.7.4.8). Catalysed by guanylate kinase: gmk (SAMEA4504057_1885).
4) GDP <=> GTP. ATP + GDP <=> ADP + GTP (R00330, EC 2.7.4.6). Catalysed by nucleoside-diphosphate kinase: ndk (SAMEA4504057_1282).

[Adenine ribonucleotide biosynthesis, IMP => ADP,ATP (module M00049, complete in this genome)]
1) IMP => N6-(1,2-Dicarboxyethyl)-AMP. GTP + IMP + L-Aspartate <=> GDP + Orthophosphate + N6-(1,2-Dicarboxyethyl)-AMP (R01135, EC 6.3.4.4). Catalysed by adenylosuccinate synthase: purA (SAMEA4504057_1950).
2) N6-(1,2-Dicarboxyethyl)-AMP => AMP. N6-(1,2-Dicarboxyethyl)-AMP <=> Fumarate + AMP (R01083, EC 4.3.2.2). Catalysed by adenylosuccinate lyase: purB.
3) AMP <=> ADP. ATP + AMP <=> 2 ADP (R00127, EC 2.7.4.3). Catalysed by adenylate kinase: adk (SAMEA4504057_1563).
4) ADP <=> ATP. ATP + NDP <=> ADP + Nucleoside triphosphate (R00331, EC 2.7.4.6). Catalysed by nucleoside-diphosphate kinase: ndk.

[Deoxyribonucleotide biosynthesis, ADP/GDP/CDP/UDP => dATP/dGTP/dCTP/dUTP (module M00053, complete in this genome)]
1) ADP => dADP. dADP + Thioredoxin disulfide + H2O <=> Thioredoxin + ADP (R02017, EC 1.17.4.1). Catalysed by ribonucleoside-diphosphate reductase alpha chain: nrdA (SAMEA4504057_1181); ribonucleoside-diphosphate reductase beta chain: nrdB (SAMEA4504057_1183).
2) dADP <=> dATP. ATP + dADP <=> ADP + dATP (R01137, EC 2.7.4.6). Catalysed by nucleoside-diphosphate kinase: ndk.
3) New starting compound: GDP => dGDP. dGDP + Thioredoxin disulfide + H2O <=> GDP + Thioredoxin (R02019, EC 1.17.4.1). Catalysed by ribonucleoside-diphosphate reductase alpha chain: nrdA; ribonucleoside-diphosphate reductase beta chain: nrdB.
4) dGDP <=> dGTP. ATP + dGDP <=> ADP + dGTP (R01857, EC 2.7.4.6). Catalysed by nucleoside-diphosphate kinase: ndk.
5) New starting compound: CDP => dCDP. dCDP + Thioredoxin disulfide + H2O <=> Thioredoxin + CDP (R02024, EC 1.17.4.1). Catalysed by ribonucleoside-diphosphate reductase alpha chain: nrdA; ribonucleoside-diphosphate reductase beta chain: nrdB.
6) dCDP => dCTP. ATP + dCDP <=> ADP + dCTP (R02326, EC 2.7.4.6). Catalysed by nucleoside-diphosphate kinase: ndk.
7) New starting compound: UDP => dUDP. dUDP + Thioredoxin disulfide + H2O <=> Thioredoxin + UDP (R02018, EC 1.17.4.1). Catalysed by ribonucleoside-diphosphate reductase alpha chain: nrdA; ribonucleoside-diphosphate reductase beta chain: nrdB.
8) dUDP => dUTP. ATP + dUDP <=> ADP + dUTP (R02331, EC 2.7.4.6). Catalysed by nucleoside-diphosphate kinase: ndk.

[Adenine ribonucleotide degradation, AMP => Urate (module M00958, partly present)]
1) AMP => IMP. Reaction R00181. No gene is listed for this step.
2) IMP => Inosine. IMP + H2O <=> Inosine + Orthophosphate (R01126, EC 3.1.3.5). Catalysed by 5'/3'-nucleotidase: surE (SAMEA4504057_1901); 5'-nucleotidase / UDP-sugar diphosphatase: ushA (SAMEA4504057_1433).
3) From the substrate of step 1: AMP => Adenosine. AMP + H2O <=> Adenosine + Orthophosphate (R00183, EC 3.1.3.5). Catalysed by 5'/3'-nucleotidase: surE; 5'-nucleotidase / UDP-sugar diphosphatase: ushA.
4) Adenosine => Inosine. Adenosine + H2O <=> Inosine + Ammonia (R01560, EC 3.5.4.4). Catalysed by purine-nucleoside/S-methyl-5'-thioadenosine phosphorylase / adenosine deaminase: yfiH (SAMEA4504057_1301).
5) Inosine <=> Hypoxanthine. Inosine + Orthophosphate <=> Hypoxanthine + alpha-D-Ribose 1-phosphate (R01863, EC 2.4.2.1). Catalysed by purine-nucleoside/S-methyl-5'-thioadenosine phosphorylase / adenosine deaminase: yfiH.
6) Hypoxanthine => Xanthine. Reaction R01768 or R01769. No gene is listed for this step.
7) Xanthine => Urate. Reaction R02103 or R02107. No gene is listed for this step.

[Guanine ribonucleotide degradation, GMP => Urate (module M00959, partly present)]
1) GMP => Guanosine. GMP + H2O <=> Guanosine + Orthophosphate (R01227, EC 3.1.3.5). Catalysed by 5'/3'-nucleotidase: surE; 5'-nucleotidase / UDP-sugar diphosphatase: ushA.
2) Guanosine <=> Guanine. Guanosine + Orthophosphate <=> Guanine + alpha-D-Ribose 1-phosphate (R02147, EC 2.4.2.1). Catalysed by purine-nucleoside/S-methyl-5'-thioadenosine phosphorylase / adenosine deaminase: yfiH.
3) Guanine => Xanthine. Reaction R01676. No gene is listed for this step.
4) Xanthine => Urate. Reaction R02103 or R02107. No gene is listed for this step.

[Further reactions]
D-Ribose 5-phosphate => 5-Phospho-alpha-D-ribose 1-diphosphate. ATP + D-Ribose 5-phosphate <=> AMP + 5-Phospho-alpha-D-ribose 1-diphosphate (R01049, EC 2.7.6.1). Catalysed by ribose-phosphate pyrophosphokinase: prs (SAMEA4504057_2006).
1-(5'-Phosphoribosyl)-5-amino-4-imidazolecarboxamide <=> 5-Amino-4-imidazolecarboxyamide. 1-(5'-Phosphoribosyl)-5-amino-4-imidazolecarboxamide + Diphosphate <=> 5-Amino-4-imidazolecarboxyamide + 5-Phospho-alpha-D-ribose 1-diphosphate (R04378, EC 2.4.2.7). Catalysed by adenine phosphoribosyltransferase: apt (SAMEA4504057_1886).
Hypoxanthine => IMP. IMP + Diphosphate <=> Hypoxanthine + 5-Phospho-alpha-D-ribose 1-diphosphate (R01132, EC 2.4.2.8). Catalysed by hypoxanthine phosphoribosyltransferase: hpt (SAMEA4504057_0572).
dAMP <=> dADP. ATP + dAMP <=> ADP + dADP (R01547, EC 2.7.4.3). Catalysed by adenylate kinase: adk.
dAMP <=> Deoxyadenosine. dAMP + H2O <=> Deoxyadenosine + Orthophosphate (R02088, EC 3.1.3.5). Catalysed by 5'/3'-nucleotidase: surE; 5'-nucleotidase / UDP-sugar diphosphatase: ushA.
AMP <=> Adenine. AMP + Diphosphate <=> Adenine + 5-Phospho-alpha-D-ribose 1-diphosphate (R00190, EC 2.4.2.7). Catalysed by adenine phosphoribosyltransferase: apt.
Adenosine <=> Adenine. Adenosine + Orthophosphate <=> Adenine + alpha-D-Ribose 1-phosphate (R01561, EC 2.4.2.1). Catalysed by purine-nucleoside/S-methyl-5'-thioadenosine phosphorylase / adenosine deaminase: yfiH.
Xanthine => Xanthosine 5'-phosphate. Xanthosine 5'-phosphate + Diphosphate <=> Xanthine + 5-Phospho-alpha-D-ribose 1-diphosphate (R02142, EC 2.4.2.8). Catalysed by hypoxanthine phosphoribosyltransferase: hpt.
Xanthosine 5'-phosphate => Xanthosine. Xanthosine 5'-phosphate + H2O <=> Xanthosine + Orthophosphate (R02719, EC 3.1.3.5). Catalysed by 5'/3'-nucleotidase: surE; 5'-nucleotidase / UDP-sugar diphosphatase: ushA.
P1,P4-Bis(5'-adenosyl)tetraphosphate => ADP. P1,P4-Bis(5'-adenosyl)tetraphosphate + H2O <=> 2 ADP (R00125, EC 3.6.1.41). Catalysed by bis(5'-nucleosyl)-tetraphosphatase (symmetrical): apaH (SAMEA4504057_1661).
ATP => 3',5'-Cyclic AMP. ATP <=> 3',5'-Cyclic AMP + Diphosphate (R00089, EC 4.6.1.1). Catalysed by adenylate cyclase: SAMEA4504057_0324.
Guanine => GMP. GMP + Diphosphate <=> Guanine + 5-Phospho-alpha-D-ribose 1-diphosphate (R01229, EC 2.4.2.8). Catalysed by hypoxanthine phosphoribosyltransferase: hpt.
dGTP => dGMP. dGTP + H2O <=> dGMP + Diphosphate (R01855, EC 3.6.1.-). Catalysed by XTP/dITP diphosphohydrolase: SAMEA4504057_2106.
dGMP <=> Deoxyguanosine. dGMP + H2O <=> Deoxyguanosine + Orthophosphate (R01968, EC 3.1.3.5). Catalysed by 5'/3'-nucleotidase: surE; 5'-nucleotidase / UDP-sugar diphosphatase: ushA.
dGMP <=> dGDP. ATP + dGMP <=> ADP + dGDP (R02090, EC 2.7.4.8). Catalysed by guanylate kinase: gmk.
N6-Succino-2-amino-2'-deoxyadenylate => dZMP. N6-Succino-2-amino-2'-deoxyadenylate <=> dZMP + Fumarate (R12851, EC 4.3.2.2). Catalysed by adenylosuccinate lyase: purB.
dZMP => dZDP. dZMP + ATP <=> dZDP + ADP (R12852, EC 2.7.4.8). Catalysed by guanylate kinase: gmk.
dZDP => dZTP. dZDP + ATP <=> dZTP + ADP (R12853, EC 2.7.4.6). Catalysed by nucleoside-diphosphate kinase: ndk.
dGTP => Deoxyguanosine. dGTP + H2O <=> Deoxyguanosine + Triphosphate (R01856, EC 3.1.5.1). Catalysed by dGTPase: dgt (SAMEA4504057_2093).
GTP => Guanosine 3'-diphosphate 5'-triphosphate. ATP + GTP <=> AMP + Guanosine 3'-diphosphate 5'-triphosphate (R00429, EC 2.7.6.5). Catalysed by GTP pyrophosphokinase: relA (SAMEA4504057_1963); GTP diphosphokinase / guanosine-3',5'-bis(diphosphate) 3'-diphosphatase: spoT (SAMEA4504057_1883).
Guanosine 3'-diphosphate 5'-triphosphate <=> Guanosine 3',5'-bis(diphosphate). Guanosine 3'-diphosphate 5'-triphosphate + H2O <=> Guanosine 3',5'-bis(diphosphate) + Orthophosphate (R03409, EC 3.6.1.11, 3.6.1.40). Catalysed by exopolyphosphatase / guanosine-5'-triphosphate,3'-diphosphate pyrophosphatase: ppx (SAMEA4504057_1379).
Guanosine 3',5'-bis(diphosphate) <=> GDP. Guanosine 3',5'-bis(diphosphate) + H2O <=> GDP + Diphosphate (R00336, EC 3.1.7.2). Catalysed by GTP diphosphokinase / guanosine-3',5'-bis(diphosphate) 3'-diphosphatase: spoT.
GTP => 3',5'-Cyclic GMP. GTP <=> 3',5'-Cyclic GMP + Diphosphate (R00434, EC 4.6.1.1). Catalysed by adenylate cyclase: SAMEA4504057_0324.
IDP <=> ITP. ATP + IDP <=> ADP + ITP (R00722, EC 2.7.4.6). Catalysed by nucleoside-diphosphate kinase: ndk.
ITP => IMP. ITP + H2O <=> IMP + Diphosphate (R00720, EC 3.6.1.66). Catalysed by XTP/dITP diphosphohydrolase: SAMEA4504057_2106.
ADP-ribose => D-Ribose 5-phosphate. ADP-ribose + H2O <=> AMP + D-Ribose 5-phosphate (R01054, EC 3.6.1.13, 3.6.1.-). Catalysed by ADP-ribose diphosphatase: nudF (SAMEA4504057_1176).
alpha-D-Ribose 1-phosphate <=> D-Ribose 5-phosphate (R01057, EC 5.4.2.2). Catalysed by phosphomannomutase / phosphoglucomutase: algC (SAMEA4504057_1308).
XTP => Xanthosine 5'-phosphate. XTP + H2O <=> Xanthosine 5'-phosphate + Diphosphate (R02720, EC 3.6.1.66). Catalysed by XTP/dITP diphosphohydrolase: SAMEA4504057_2106.
dIDP <=> dITP. ATP + dIDP <=> ADP + dITP (R03530, EC 2.7.4.6). Catalysed by nucleoside-diphosphate kinase: ndk.
dITP => 2'-Deoxyinosine 5'-phosphate. dITP + H2O <=> 2'-Deoxyinosine 5'-phosphate + Diphosphate (R03531, EC 3.6.1.66). Catalysed by XTP/dITP diphosphohydrolase: SAMEA4504057_2106.
3'-AMP => Adenosine. 3'-AMP + H2O <=> Adenosine + Orthophosphate (R01562, EC 3.1.3.6). Catalysed by 5'/3'-nucleotidase: surE.
Guanosine 3'-phosphate => Guanosine. Guanosine 3'-phosphate + H2O <=> Guanosine + Orthophosphate (R02148, EC 3.1.3.6). Catalysed by 5'/3'-nucleotidase: surE.
Sulfate => Adenylyl sulfate. ATP + Sulfate <=> Diphosphate + Adenylyl sulfate (R00529, EC 2.7.7.4). Catalysed by sulfate adenylyltransferase subunit 1: cysN (SAMEA4504057_1162); sulfate adenylyltransferase subunit 2: cysD (SAMEA4504057_1987).

[Modules complete in this genome]
De novo purine biosynthesis, PRPP + glutamine => IMP (M00048)
Adenine ribonucleotide biosynthesis, IMP => ADP,ATP (M00049)
Guanine ribonucleotide biosynthesis, IMP => GDP,GTP (M00050)
Deoxyribonucleotide biosynthesis, ADP/GDP/CDP/UDP => dATP/dGTP/dCTP/dUTP (M00053)
PRPP biosynthesis, ribose-5P => PRPP (M00005)
